# Biotin metabolism - Anaerotignum sp. MB30-C6
KEGG pathway anv00780
Organism: Anaerotignum sp. MB30-C6 (Prokaryotes > Bacteria > Clostridia > Anaerotignum)
Derived from the reference map by orthology, which does not show that the pathway is active here.
Class: Metabolism > Metabolism of cofactors and vitamins

[Pimeloyl-ACP biosynthesis, BioC-BioH pathway, malonyl-ACP => pimeloyl-ACP (module M00572, partly present)]
1) Malonyl-[acyl-carrier protein] => Malonyl-[acp] methyl ester. Reaction R09543. No gene is listed for this step.
2) Malonyl-[acp] methyl ester => 3-Ketoglutaryl-[acp] methyl ester. Malonyl-[acp] methyl ester + Malonyl-[acyl-carrier protein] <=> 3-Ketoglutaryl-[acp] methyl ester + CO2 + Acyl-carrier protein (R10115, EC 2.3.1.179). Catalysed by 3-oxoacyl-[acyl-carrier-protein] synthase II: fabF (RBQ60_11710).
3) 3-Ketoglutaryl-[acp] methyl ester => 3-Hydroxyglutaryl-[acp] methyl ester. 3-Ketoglutaryl-[acp] methyl ester + NADPH + H+ <=> 3-Hydroxyglutaryl-[acp] methyl ester + NADP+ (R10116, EC 1.1.1.100). Catalysed by 3-oxoacyl-[acyl-carrier protein] reductase: fabG (RBQ60_11715), RBQ60_11320.
4) 3-Hydroxyglutaryl-[acp] methyl ester => Enoylglutaryl-[acp] methyl ester. 3-Hydroxyglutaryl-[acp] methyl ester <=> Enoylglutaryl-[acp] methyl ester + H2O (R10117, EC 4.2.1.59). Catalysed by 3-hydroxyacyl-[acyl-carrier-protein] dehydratase: fabZ (RBQ60_11700).
5) Enoylglutaryl-[acp] methyl ester => Glutaryl-[acp] methyl ester. Reaction R10118. No gene is listed for this step.
6) Glutaryl-[acp] methyl ester => 3-Ketopimeloyl-[acp] methyl ester. Glutaryl-[acp] methyl ester + Malonyl-[acyl-carrier protein] <=> 3-Ketopimeloyl-[acp] methyl ester + CO2 + Acyl-carrier protein (R10119, EC 2.3.1.179). Catalysed by 3-oxoacyl-[acyl-carrier-protein] synthase II: fabF.
7) 3-Ketopimeloyl-[acp] methyl ester => 3-Hydroxypimeloyl-[acp] methyl ester. 3-Ketopimeloyl-[acp] methyl ester + NADPH + H+ <=> 3-Hydroxypimeloyl-[acp] methyl ester + NADP+ (R10120, EC 1.1.1.100). Catalysed by 3-oxoacyl-[acyl-carrier protein] reductase: fabG, RBQ60_11320.
8) 3-Hydroxypimeloyl-[acp] methyl ester => Enoylpimeloyl-[acp] methyl ester. 3-Hydroxypimeloyl-[acp] methyl ester <=> Enoylpimeloyl-[acp] methyl ester + H2O (R10121, EC 4.2.1.59). Catalysed by 3-hydroxyacyl-[acyl-carrier-protein] dehydratase: fabZ.
9) Enoylpimeloyl-[acp] methyl ester => Pimeloyl-[acyl-carrier protein] methyl ester. Reaction R10122. No gene is listed for this step.
10) Pimeloyl-[acyl-carrier protein] methyl ester => Pimeloyl-[acyl-carrier protein]. Reaction R09725. No gene is listed for this step.

[Biotin biosynthesis, pimeloyl-ACP/CoA => biotin (module M00123, partly present)]
1) Pimeloyl-[acyl-carrier protein] => 8-Amino-7-oxononanoate. Reaction R10124. No gene is listed for this step.
2) New starting compound: Pimeloyl-CoA => 8-Amino-7-oxononanoate. Reaction R03210. No gene is listed for this step.
3) 8-Amino-7-oxononanoate => 7,8-Diaminononanoate. S-Adenosyl-L-methionine + 8-Amino-7-oxononanoate <=> S-Adenosyl-4-methylthio-2-oxobutanoate + 7,8-Diaminononanoate (R03231, EC 2.6.1.62). Catalysed by adenosylmethionine---8-amino-7-oxononanoate aminotransferase: bioA (RBQ60_08190).
4) 7,8-Diaminononanoate => Dethiobiotin. ATP + 7,8-Diaminononanoate + CO2 <=> ADP + Orthophosphate + Dethiobiotin (R03182, EC 6.3.3.3). Catalysed by dethiobiotin synthetase: bioD (RBQ60_08195).
5) Dethiobiotin => Biotin. Dethiobiotin + Sulfur donor + 2 S-Adenosyl-L-methionine + 2 e- + 2 H+ <=> Biotin + 2 L-Methionine + 2 5'-Deoxyadenosine (R01078, EC 2.8.1.6). Catalysed by biotin synthase: bioB (RBQ60_08200), hydE (RBQ60_09115).

[Further reactions]
- 8-Amino-7-(carboxyamino)nonanoate => Dethiobiotin. 8-Amino-7-(carboxyamino)nonanoate + ATP <=> Dethiobiotin + ADP + Orthophosphate (R12934, EC 6.3.3.3). Catalysed by dethiobiotin synthetase: bioD.
- Biotin => Biotinyl-5'-AMP. ATP + Biotin <=> Diphosphate + Biotinyl-5'-AMP (R01074, EC 6.3.4.15). Catalysed by BirA family transcriptional regulator, biotin operon repressor / biotin---[acetyl-CoA-carboxylase] ligase: RBQ60_13640.
- Biotinyl-5'-AMP => Holo-[carboxylase]. Biotinyl-5'-AMP + Apo-[carboxylase] <=> AMP + Holo-[carboxylase] (R05145, EC 6.3.4.15). Catalysed by BirA family transcriptional regulator, biotin operon repressor / biotin---[acetyl-CoA-carboxylase] ligase: RBQ60_13640.
